Organism: Pseudonocardia asaccharolytica DSM 44247 = NBRC 16224. Proteins placed by automatic annotation (unreviewed entries).

Member: aconitate hydratase (EC 4.2.1.3). Genes: acnA (PA7_05140, A0A511CW32)
  citrate = D-threo-isocitrate [RHEA:10336]
Member: 3-isopropylmalate dehydratase (EC 4.2.1.33). Genes: leuC (PA7_39030, A0A511D5J4)
  (2R,3S)-3-isopropylmalate = (2S)-2-isopropylmalate [RHEA:32287]

Pathway: propanoate degradation (organic acid metabolism) in Pseudonocardia asaccharolytica DSM 44247 = NBRC 16224.
